Organism: Cavia porcellus. Proteins placed by automatic annotation (unreviewed entries).

Sub-pathway: serotonin from L-tryptophan
Step 1 of 2: tryptophan 5-monooxygenase (EC 1.14.16.4). Genes: Tph2 (H0V5D7)
  (6R)-L-erythro-5,6,7,8-tetrahydrobiopterin + L-tryptophan + O2 = 5-hydroxy-L-tryptophan + (4aS,6R)-4a-hydroxy-L-erythro-5,6,7,8-tetrahydrobiopterin [RHEA:16709]

Pathway: serotonin biosynthesis (aromatic compound metabolism) in Cavia porcellus.
